Glycolysis in Thermocoleostomius sinensis A174

Genome GCF_026802175.1 (Cyanobacteriota); 13 of 18 orthologous groups present.

- Glk, Glucokinase (COG0837; EC 2.7.1.2): OXH18_RS19785 (WP_268609186.1, 349 aa)
  D-glucose + ATP = D-glucose 6-phosphate + ADP + H(+)
- Pgi, Glucose-6-phosphate isomerase (COG0166; EC 5.3.1.9): OXH18_RS03025 (WP_268610944.1, 528 aa)
  alpha-D-glucose 6-phosphate = beta-D-fructose 6-phosphate
- PfkA, 6-phosphofructokinase, ATP- or PPi-dependent (COG0205; EC 2.7.1.11;EC 2.7.1.90): OXH18_RS01535 (WP_268610668.1, 359 aa)
  beta-D-fructose 6-phosphate + ATP = beta-D-fructose 1,6-bisphosphate + ADP + H(+); beta-D-fructose 6-phosphate + diphosphate = beta-D-fructose 1,6-bisphosphate + phosphate + H(+)
- RbsK, 6-phosphofructokinase, ribokinase family (COG0524; EC 2.7.1.11): OXH18_RS01995 (WP_268610746.1, 326 aa), OXH18_RS03210 (WP_268610979.1, 302 aa), OXH18_RS13075 (WP_268607524.1, 312 aa)
  beta-D-fructose 6-phosphate + ATP = beta-D-fructose 1,6-bisphosphate + ADP + H(+)
- Fba, Fructose bisphosphate aldolase, class II (COG0191; EC 4.1.2.13): OXH18_RS09005 (WP_268612210.1, 359 aa)
  beta-D-fructose 1,6-bisphosphate = D-glyceraldehyde 3-phosphate + dihydroxyacetone phosphate
- FbaB, Fructose bisphosphate aldolase, class IA (COG1830; EC 4.1.2.13): OXH18_RS17425 (WP_268608407.1, 360 aa)
  beta-D-fructose 1,6-bisphosphate = D-glyceraldehyde 3-phosphate + dihydroxyacetone phosphate
- TpiA, Triosephosphate isomerase (COG0149; EC 5.3.1.1): OXH18_RS06475 (WP_268611638.1, 244 aa)
  D-glyceraldehyde 3-phosphate = dihydroxyacetone phosphate
- GapA, Glyceraldehyde-3-phosphate dehydrogenase (COG0057; EC 1.2.1.12): OXH18_RS07265 (WP_268613140.1, 341 aa), OXH18_RS20500 (WP_268609324.1, 338 aa)
  D-glyceraldehyde 3-phosphate + phosphate + NAD(+) = (2R)-3-phospho-glyceroyl phosphate + NADH + H(+)
- Pgk, 3-phosphoglycerate kinase (COG0126; EC 2.7.2.3): OXH18_RS18510 (WP_268608769.1, 401 aa)
  (2R)-3-phosphoglycerate + ATP = (2R)-3-phospho-glyceroyl phosphate + ADP
- GpmA, Phosphoglycerate mutase, BPG-dependent (COG0588; EC 5.4.2.11): OXH18_RS04660 (WP_268611249.1, 234 aa)
  (2R)-2-phosphoglycerate = (2R)-3-phosphoglycerate
- GpmI, Phosphoglycerate mutase, BPG-independent (COG0696; EC 5.4.2.12): OXH18_RS17090 (WP_268608319.1, 532 aa)
  (2R)-2-phosphoglycerate = (2R)-3-phosphoglycerate
- Eno, Enolase (COG0148; EC 4.2.1.11): OXH18_RS04665 (WP_268611250.1, 431 aa), OXH18_RS18005 (WP_268608606.1, 429 aa)
  (2R)-2-phosphoglycerate = phosphoenolpyruvate + H2O
- PykF, Pyruvate kinase (COG0469; EC 2.7.1.40): OXH18_RS06205 (WP_268611575.1, 595 aa), OXH18_RS06695 (WP_268611686.1, 476 aa)
  pyruvate + ATP = phosphoenolpyruvate + ADP + H(+)
Not found in this genome: Hxk (COG5026), OxdD (COG2140), Pfk2 (COG4809), Fba1 (COG3588), ApgM (COG3635)
